Clusters of the STRING functional association network
Organism: Vibrio alginolyticus

Mixed, incl. DsrEFH-like, and HIT domain: ANP63809.1, ANP66433.1, ANP64147.1, tusE, ANP65271.1, rapA, dsrH, tusC, tusD, ANP65977.1, fkpA, ANP65979.1, slyX
DsrEFH-like, and tRNA wobble position uridine thiolation: tusE, dsrH, tusC, tusD, ANP65977.1
Mixed, incl. Protein deacylation, and Quinoprotein alcohol dehydrogenase-like superfamily: ANP63809.1, ANP64147.1, ANP65271.1, rapA, ANP65979.1
Mixed, incl. TusA-like domain, and HTH ArsR-type DNA-binding domain: tusA, ANP66235.1, ANP67211.1, ANP67212.1, bigR_2
Mixed, incl. Carbohydrate import across plasma membrane, and LacI-type HTH domain: cytR, ANP63609.1, mtlD, ANP63613.1, ANP63750.1, treR, ANP63929.1, ANP63930.1, ANP64005.1, ptsH, purR_1, rafA, ANP65221.1, lacR, galS, ANP65817.1, licH, ANP66514.1, licC, licB, ptsO, ANP66564.1, ulaA, ulaB, cmtB, ANP66613.1, scrR, scrA, scrK, scrB, ANP66917.1, pagL, malP_2, ANP66934.1, rbsD, rbsC, rbsB, ANP66982.1, ANP67002.1, ANP67094.1, fruK, ANP67096.1, ANP67097.1, degA
Phosphotransferase system (PTS), and Glycosidase: ANP63609.1, mtlD, ANP63613.1, ANP63750.1, ANP63929.1, ANP63930.1, ANP64005.1, ptsH, rafA, ANP65221.1, ANP65817.1, licH, ANP66514.1, licC, licB, ptsO, ANP66564.1, ulaA, ulaB, cmtB, ANP66613.1, scrR, scrA, scrK, scrB, pagL, malP_2, ANP66934.1, ANP67094.1, fruK, ANP67096.1
Starch and sucrose metabolism: ANP63929.1, ANP63930.1, rafA, ANP65221.1, ANP65817.1, licH, ANP66514.1, licC, licB, ANP66564.1, scrR, scrA, scrK, scrB, pagL, malP_2
ATP synthesis: atpC, atpD, atpG, atpA, atpH, atpF, atpE, atpB
Starch and sucrose metabolism: ANP63929.1, ANP63930.1, ANP65817.1, licH, ANP66514.1, licC, licB, ANP66564.1, pagL, malP_2
Mixed, incl. Family 4 glycosyl hydrolase, and PTS system IIB component-like superfamily: licH, ANP66514.1, licC, licB, ANP66564.1
Galactose metabolism, and Ribokinase/fructokinase: rafA, ANP65221.1, scrR, scrA, scrK, scrB
Phosphotransferase system (PTS): ANP63609.1, mtlD, ANP63613.1, ANP63750.1, ANP64005.1, ptsH, ptsO, ANP66934.1, ANP67094.1, fruK, ANP67096.1
HPr-like superfamily, and Phosphofructokinase activity: ANP63609.1, ANP64005.1, ptsH, ANP67094.1, fruK, ANP67096.1
Periplasmic binding protein-like I, and D-ribose metabolic process: cytR, treR, purR_1, lacR, galS, ANP66917.1, rbsD, rbsC, rbsB, ANP66982.1, ANP67002.1, ANP67097.1, degA
LacI-type HTH domain: lacR, galS, ANP66917.1, ANP67097.1, degA
Periplasmic binding protein domain, and D-ribose metabolic process: rbsD, rbsC, rbsB, ANP66982.1, ANP67002.1
Amino sugar and nucleotide sugar metabolism, and Chitin binding: glmS, murQ, anmK, nagZ, ANP63840.1, ANP63971.1, ANP64032.1, nagA, ptsG_1, nagK_1, ANP65186.1, ANP65455.1, glmM, ANP65680.1, ANP65681.1, ANP65682.1, ANP65683.1, ANP65684.1, glmU, ANP67108.1, gbpA, ANP67846.1, murR, murQ-2, murP, nagB, ANP67950.1, ANP67970.1
Amino sugar and nucleotide sugar metabolism, and ROK family: glmS, murQ, anmK, ANP64032.1, nagA, ptsG_1, nagK_1, ANP65186.1, glmM, ANP65681.1, glmU, ANP67846.1, murR, murQ-2, murP, nagB
1,6-anhydro-N-acetyl-beta-muramic acid catabolic process, and Phosphotransferase system, EIIC component, type 1: murQ, anmK, ptsG_1, nagK_1, murQ-2, murP
Mixed, incl. N-acetylneuraminate metabolic process, and MobA-like NTP transferase: glmS, nagA, glmM, ANP65681.1, glmU, nagB
Chitin binding, and Hexosaminidase activity: nagZ, ANP63840.1, ANP63971.1, ANP65455.1, ANP65680.1, ANP65682.1, ANP65683.1, ANP67108.1, gbpA, ANP67950.1, ANP67970.1
Hexosaminidase activity, and Chitinase II: nagZ, ANP63971.1, ANP65455.1, ANP65682.1, ANP65683.1, ANP67950.1
Mixed, incl. Glucan metabolic process, and Maltose transmembrane transporter activity: glgC, glgA, ANP65823.1, ANP66230.1, ANP68056.1, ANP66783.1, ANP66807.1, glgC-2, ANP67253.1, ANP67515.1, malG, malF, malE, malK, ANP67789.1, glgB, ANP67791.1, malP_1, ANP67803.1, ANP67805.1, ANP67806.1, ANP67807.1, lamB, ANP67809.1
Glucan metabolic process, and Alpha amylase: glgC, glgA, ANP66230.1, glgC-2, ANP67253.1, ANP67515.1, ANP67789.1, glgB, ANP67791.1, malP_1, ANP67803.1, ANP67809.1
Glucan catabolic process, and Alpha amylase: ANP66230.1, ANP67253.1, ANP67789.1, ANP67791.1, ANP67803.1, ANP67809.1
Glycogen biosynthesis: glgC, glgA, glgC-2, glgB, malP_1
Maltose transmembrane transporter activity, and Disaccharide binding: malG, malF, malE, malK, ANP67807.1, lamB
Phosphoglycolate phosphatase-like, domain 2, and Disaccharide binding: ANP64391.1, ANP66066.1, ANP66847.1, ANP67114.1, ANP67605.1
Mixed, incl. Gluconate transporter, and Aldehyde-lyase activity: ANP63491.1, ANP65885.1, idnT, ANP67527.1, ygbM, ANP68095.1, ANP68096.1, hgd, glcR_2, ANP67819.1, ANP68114.1, ANP67984.1, ANP67985.1
Mixed, incl. Xylose isomerase-like, TIM barrel domain, and 3-hydroxyisobutyrate dehydrogenase-related, conserved site: ANP67527.1, ygbM, ANP68095.1, ANP68096.1, hgd
Protein export: secY, secA, yajC, secD, secF, ANP65655.1, ffh, secB, ftsY, yidC, secE
Mixed, incl. Ketone catabolic process, and Serine dehydratase beta chain: dsdA, ANP65051.1, sdaC_1, sdaA, ANP65055.1, ANP65075.1, ANP65251.1, rrmA, ANP65288.1, ANP65290.1, gloA_2, ANP65292.1, gloB, serB, ANP66631.1, ANP67055.1, ANP67810.1
Ketone catabolic process, and Serine dehydratase beta chain: dsdA, sdaA, ANP65075.1, ANP65251.1, gloA_2, gloB, serB, ANP66631.1, ANP67055.1, ANP67810.1
Serine dehydratase beta chain, and Serine/threonine dehydratase, pyridoxal-phosphate-binding site: dsdA, sdaA, serB, ANP66631.1, ANP67810.1
Lactoylglutathione lyase activity, and Metallo-beta-lactamase superfamily: ANP65075.1, ANP65251.1, gloA_2, gloB, ANP67055.1
Translocation: secY, secA, ANP65655.1, yidC, secE
Mixed, incl. Polyamine metabolic process, and MetI-like superfamily: tbpA, thiP, thiQ, ANP64540.1, potA, ANP64544.1, ydcV_1, ANP64575.1, ANP64576.1, puuR_1, ANP64578.1, puuB_1, aguB, aguA, gabD, gabT, potD, potD-2, potC, potB, potA-2, nspC, ANP65100.1, fbpC, ANP65686.1, futA1, gabD-2, speB, speA, phnX, ANP66615.1, phnW, ANP66617.1, ANP66618.1, ANP66619.1, phnR_2, ANP66621.1, ANP66624.1, ANP66625.1, ANP66665.1, ANP66666.1, ANP66667.1, ANP66668.1, ANP66707.1, ANP66708.1, ANP66709.1, ANP66710.1, ANP66711.1, ANP66712.1, ANP66713.1, ANP66714.1, ANP66715.1, ANP66716.1, potD-3, ANP67607.1, ANP67608.1
Mixed, incl. Polyamine metabolic process, and TOBE domain: tbpA, thiP, thiQ, ANP64540.1, potA, ANP64544.1, ydcV_1, ANP64575.1, ANP64576.1, puuR_1, ANP64578.1, puuB_1, aguB, aguA, gabD, gabT, potD, potD-2, potC, potB, potA-2, nspC, ANP65100.1, fbpC, ANP65686.1, futA1, gabD-2, speB, speA, phnX, ANP66615.1, phnW, ANP66617.1, ANP66618.1, ANP66619.1, phnR_2, ANP66621.1, ANP66624.1, ANP66625.1, ANP66707.1, ANP66708.1, ANP66709.1, ANP66710.1, ANP66711.1, ANP66712.1, ANP66713.1, ANP66714.1, ANP66715.1, ANP66716.1, potD-3
Mixed, incl. TOBE domain, and Polyamine binding: tbpA, thiP, thiQ, ANP64540.1, potA, ANP64544.1, ydcV_1, potD, potD-2, potC, potB, potA-2, fbpC, ANP65686.1, futA1, phnX, phnW, ANP66617.1, ANP66618.1, ANP66619.1, phnR_2, ANP66621.1, ANP66707.1, ANP66708.1, ANP66709.1, ANP66710.1, ANP66711.1, ANP66712.1, ANP66713.1, ANP66714.1, ANP66715.1, ANP66716.1, potD-3
Mixed, incl. Polyamine binding, and TOBE domain: ANP64540.1, potA, ANP64544.1, ydcV_1, potD, potD-2, potC, potB, potA-2, ANP66707.1, ANP66708.1, ANP66709.1, ANP66710.1, ANP66711.1, ANP66712.1, ANP66713.1, ANP66714.1, ANP66715.1, ANP66716.1, potD-3
